Organism: Aureimonas pseudogalii. Proteins placed by automatic annotation (unreviewed entries).

Member: ethanolamine ammonia-lyase (EC 4.3.1.7). Genes: eutB (GGR04_001801, A0A7W6EGM2), eutC (GGR04_001802, A0A7W6EH48)
  ethanolamine = acetaldehyde + NH4(+) [RHEA:15313]

Pathway: ethanolamine degradation (amine and polyamine degradation) in Aureimonas pseudogalii.
